Pathway: Valine, leucine and isoleucine biosynthesis - Arcticibacterium luteifluviistationis
KEGG pathway als00290
Organism: Arcticibacterium luteifluviistationis (Prokaryotes > Bacteria > Bacteroidota > Arcticibacterium)
Derived from the reference map by orthology, which does not show that the pathway is active here.
Class: Metabolism > Amino acid metabolism

## Valine/isoleucine biosynthesis, pyruvate => valine / 2-oxobutanoate => isoleucine (module M00019, complete in this genome)
(1) Pyruvate => (S)-2-Acetolactate. (S)-2-Acetolactate + CO2 <=> 2 Pyruvate (R00226, EC 2.2.1.6). Catalysed by acetolactate synthase I/II/III large subunit: DJ013_09865, ilvB (DJ013_17655); acetolactate synthase I/III small subunit: ilvN (DJ013_17665).
(2) (S)-2-Acetolactate <=> 3-Hydroxy-3-methyl-2-oxobutanoic acid (R05071, EC 1.1.1.86). Catalysed by ketol-acid reductoisomerase: ilvC (DJ013_17675).
(3) 3-Hydroxy-3-methyl-2-oxobutanoic acid <=> (R)-2,3-Dihydroxy-3-methylbutanoate. (R)-2,3-Dihydroxy-3-methylbutanoate + NADP+ <=> 3-Hydroxy-3-methyl-2-oxobutanoic acid + NADPH + H+ (R04440, EC 1.1.1.86). Catalysed by ketol-acid reductoisomerase: ilvC.
  Alternative to steps 2-3: (S)-2-Acetolactate => (R)-2,3-Dihydroxy-3-methylbutanoate. (R)-2,3-Dihydroxy-3-methylbutanoate + NADP+ <=> (S)-2-Acetolactate + NADPH + H+ (R04439, EC 1.1.1.86). Catalysed by ketol-acid reductoisomerase: ilvC.
(4) (R)-2,3-Dihydroxy-3-methylbutanoate => 3-Methyl-2-oxobutanoic acid. (R)-2,3-Dihydroxy-3-methylbutanoate <=> 3-Methyl-2-oxobutanoic acid + H2O (R04441, EC 4.2.1.9). Catalysed by dihydroxy-acid dehydratase: ilvD (DJ013_17650).
(5) 3-Methyl-2-oxobutanoic acid => L-Valine. L-Valine + 2-Oxoglutarate <=> 3-Methyl-2-oxobutanoic acid + L-Glutamate (R01214, EC 2.6.1.42). Catalysed by branched-chain amino acid aminotransferase: DJ013_06125, DJ013_18760.
(6) New starting compound: 2-Oxobutanoate => (S)-2-Aceto-2-hydroxybutanoate. Pyruvate + 2-Oxobutanoate <=> (S)-2-Aceto-2-hydroxybutanoate + CO2 (R08648, EC 2.2.1.6). Catalysed by acetolactate synthase I/II/III large subunit: DJ013_09865, ilvB; acetolactate synthase I/III small subunit: ilvN.
(7) (S)-2-Aceto-2-hydroxybutanoate <=> (R)-3-Hydroxy-3-methyl-2-oxopentanoate (R05069, EC 1.1.1.86). Catalysed by ketol-acid reductoisomerase: ilvC.
(8) (R)-3-Hydroxy-3-methyl-2-oxopentanoate <=> (R)-2,3-Dihydroxy-3-methylpentanoate. (R)-2,3-Dihydroxy-3-methylpentanoate + NADP+ <=> (R)-3-Hydroxy-3-methyl-2-oxopentanoate + NADPH + H+ (R05068, EC 1.1.1.86). Catalysed by ketol-acid reductoisomerase: ilvC.
(9) (R)-2,3-Dihydroxy-3-methylpentanoate => (S)-3-Methyl-2-oxopentanoic acid. (R)-2,3-Dihydroxy-3-methylpentanoate <=> (S)-3-Methyl-2-oxopentanoic acid + H2O (R05070, EC 4.2.1.9). Catalysed by dihydroxy-acid dehydratase: ilvD.
(10) (S)-3-Methyl-2-oxopentanoic acid => L-Isoleucine. L-Isoleucine + 2-Oxoglutarate <=> (S)-3-Methyl-2-oxopentanoic acid + L-Glutamate (R02199, EC 2.6.1.42). Catalysed by branched-chain amino acid aminotransferase: DJ013_06125, DJ013_18760.

## Isoleucine biosynthesis, pyruvate => 2-oxobutanoate (module M00535, complete in this genome)
(1) Pyruvate => (R)-2-Methylmalate. Acetyl-CoA + Pyruvate + H2O <=> (R)-2-Methylmalate + CoA (R07399, EC 2.3.3.21). Catalysed by (R)-citramalate synthase: DJ013_16905.
(2) (R)-2-Methylmalate => 2-Methylmaleate. (R)-2-Methylmalate <=> 2-Methylmaleate + H2O (R03896, EC 4.2.1.35). Catalysed by 3-isopropylmalate/(R)-2-methylmalate dehydratase large subunit: leuC (DJ013_16915); 3-isopropylmalate/(R)-2-methylmalate dehydratase small subunit: leuD (DJ013_16910).
(3) 2-Methylmaleate => D-erythro-3-Methylmalate. 2-Methylmaleate + H2O <=> D-erythro-3-Methylmalate (R03898, EC 4.2.1.35). Catalysed by 3-isopropylmalate/(R)-2-methylmalate dehydratase large subunit: leuC; 3-isopropylmalate/(R)-2-methylmalate dehydratase small subunit: leuD.
(4) D-erythro-3-Methylmalate => 2-Oxobutanoate. 2-Oxobutanoate + CO2 + NADH + H+ <=> D-erythro-3-Methylmalate + NAD+ (R00994, EC 1.1.1.85). Catalysed by 3-isopropylmalate dehydrogenase: leuB (DJ013_16900).

## Leucine biosynthesis, 2-oxoisovalerate => 2-oxoisocaproate (module M00432, complete in this genome)
(1) 3-Methyl-2-oxobutanoic acid + Acetyl-CoA => alpha-Isopropylmalate. alpha-Isopropylmalate + CoA <=> Acetyl-CoA + 3-Methyl-2-oxobutanoic acid + H2O (R01213, EC 2.3.3.13). Catalysed by 2-isopropylmalate synthase: leuA (DJ013_02175), DJ013_15430.
(2) alpha-Isopropylmalate <=> (2R,3S)-3-Isopropylmalate. alpha-Isopropylmalate <=> 2-Isopropylmaleate + H2O (R03968, EC 4.2.1.33). Catalysed by 3-isopropylmalate/(R)-2-methylmalate dehydratase large subunit: leuC; 3-isopropylmalate/(R)-2-methylmalate dehydratase small subunit: leuD. Then: (2R,3S)-3-Isopropylmalate <=> 2-Isopropylmaleate + H2O (R04001, EC 4.2.1.33). Catalysed by 3-isopropylmalate/(R)-2-methylmalate dehydratase large subunit: leuC; 3-isopropylmalate/(R)-2-methylmalate dehydratase small subunit: leuD.
(3) (2R,3S)-3-Isopropylmalate => 4-Methyl-2-oxopentanoate. (2R,3S)-3-Isopropylmalate + NAD+ <=> (2S)-2-Isopropyl-3-oxosuccinate + NADH + H+ (R04426, EC 1.1.1.85). Catalysed by 3-isopropylmalate dehydrogenase: leuB. Then: 4-Methyl-2-oxopentanoate + CO2 <=> (2S)-2-Isopropyl-3-oxosuccinate (R01652). Non-enzymatic.

## Further reactions
  L-Threonine => 2-Oxobutanoate. L-Threonine <=> 2-Oxobutanoate + Ammonia (R00996, EC 4.3.1.19). Catalysed by threonine dehydratase: DJ013_17680.
  3-Methyl-2-oxobutanoic acid <=> L-Valine. L-Valine + Pyruvate <=> 3-Methyl-2-oxobutanoic acid + L-Alanine (R01215, EC 2.6.1.66). Catalysed by alanine-synthesizing transaminase: DJ013_03015.
  L-Leucine <=> 4-Methyl-2-oxopentanoate. L-Leucine + 2-Oxoglutarate <=> 4-Methyl-2-oxopentanoate + L-Glutamate (R01090, EC 2.6.1.42). Catalysed by branched-chain amino acid aminotransferase: DJ013_06125, DJ013_18760.

## Modules complete in this genome
  Valine/isoleucine biosynthesis, pyruvate => valine / 2-oxobutanoate => isoleucine (M00019)
  Isoleucine biosynthesis, pyruvate => 2-oxobutanoate (M00535)
  Isoleucine biosynthesis, threonine => 2-oxobutanoate => isoleucine (M00570)
  Leucine biosynthesis, 2-oxoisovalerate => 2-oxoisocaproate (M00432)
